L-glutamate degradation via mesaconate pathway in Halothermothrix orenii H 168

Class: Amino-acid degradation. Proteins placed by automatic annotation (unreviewed entries).

Sub-pathway: acetate and pyruvate from L-glutamate
Step 1 of 4: methylaspartate mutase (EC 5.4.99.1). Genes: glmE (Hore_15440, B8CYC4), glmS (Hore_15460, B8CYC6)
  (2S,3S)-3-methyl-L-aspartate = L-glutamate [RHEA:12857]
Step 2 of 4: methylaspartate ammonia-lyase (EC 4.3.1.2). Genes: Hore_15430 (B8CYC3)
  (2S,3S)-3-methyl-L-aspartate = mesaconate + NH4(+) [RHEA:12829]
